One subsystem of ecModel_batch_curated (Yeast-Species-GEMs, ec_Zygosaccharomyces_rouxii_GEM), a genome-scale metabolic model of Zygosaccharomyces rouxii: 15 reactions and 9 genes.

1. 2-aceto-2-hydroxybutanoate synthase, EC 2.2.1.6
   2-oxobutanoate + H+ + pyruvate → (S)-2-acetyl-2-hydroxybutanoate + CO2  (mitochondrion)
   Genes: (C5E4D3_ZYGRC and C5E1C9_ZYGRC) or C5E1C9_ZYGRC

2. acetolactate synthase, EC 2.2.1.6
   H+ + 2 pyruvate → 2-acetyllactic acid + CO2  (mitochondrion)
   Genes: (C5E4D3_ZYGRC and C5E1C9_ZYGRC) or C5E1C9_ZYGRC

3. (R,R)-butanediol dehydrogenase, EC 1.1.1.4
   (R,R)-2,3-butanediol + NAD → (R)-acetoin + H+ + NADH  (cytoplasm)
   Genes: C5DSI6_ZYGRC

4. (R,R)-butanediol dehydrogenase (reversible), EC 1.1.1.4
   (R)-acetoin + H+ + NADH → (R,R)-2,3-butanediol + NAD  (cytoplasm)
   Genes: C5DSI6_ZYGRC

5. 4-aminobutyrate transaminase, EC 2.6.1.19
   2-oxoglutarate + gamma-aminobutyrate → L-glutamate + succinic semialdehyde  (cytoplasm)
   Genes: C5DNW2_ZYGRC

6. glutamate decarboxylase (No1)
   H+ + L-glutamate + 3.6075e-05 prot_C5DYG4 → CO2 + gamma-aminobutyrate  (cytoplasm)
   Genes: C5DYG4_ZYGRC

7. succinate-semialdehyde dehydrogenase (NADP) (arm)
   H2O + NADP(+) + succinic semialdehyde → pmet_r_1023  (cytoplasm)
   Genes: ZYRO0G08932g [C5E016_ZYGRC] or C5DPN0_ZYGRC

8. succinate-semialdehyde dehydrogenase (NADP) (No1)
   pmet_r_1023 + 1.5783e-06 prot_C5E016 → 2 H+ + NADPH + succinate  (cytoplasm)
   Genes: ZYRO0G08932g [C5E016_ZYGRC]

9. succinate-semialdehyde dehydrogenase (NADP) (No2)
   pmet_r_1023 + 1.5783e-06 prot_C5DPN0 → 2 H+ + NADPH + succinate  (cytoplasm)
   Genes: C5DPN0_ZYGRC

10. acetyl-CoA C-acetyltransferase, EC 2.3.1.9
   2 acetyl-CoA → acetoacetyl-CoA + CoA  (cytoplasm)
   Genes: C5DPE5_ZYGRC

11. acetyl-CoA C-acetyltransferase (reversible), EC 2.3.1.9
   acetoacetyl-CoA + CoA → 2 acetyl-CoA  (cytoplasm)
   Genes: C5DPE5_ZYGRC

12. hydroxymethylglutaryl CoA synthase (No1)
   acetoacetyl-CoA + acetyl-CoA + H2O + 0.0041646 prot_C5DP64 → 3-hydroxy-3-methylglutaryl-CoA + CoA + H+  (cytoplasm)
   Genes: C5DP64_ZYGRC

13. acetyl-CoA C-acetyltransferase, EC 2.3.1.9
   2 acetyl-CoA → acetoacetyl-CoA + CoA  (mitochondrion)
   Genes: C5DPE5_ZYGRC

14. acetyl-CoA C-acetyltransferase (reversible), EC 2.3.1.9
   acetoacetyl-CoA + CoA → 2 acetyl-CoA  (mitochondrion)
   Genes: C5DPE5_ZYGRC

15. hydroxymethylglutaryl CoA synthase (No1)
   acetoacetyl-CoA [mitochondrion] + acetyl-CoA [mitochondrion] + H2O [mitochondrion] + 0.0041646 prot_C5DP64 [cytoplasm] → 3-hydroxy-3-methylglutaryl-CoA [mitochondrion] + CoA [mitochondrion] + H+ [mitochondrion]
   Genes: C5DP64_ZYGRC

Subsystem: Butanoate metabolism